Phosphatidylethanolamine biosynthesis in Cinclus mexicanus

Class: Phospholipid metabolism. Proteins placed by automatic annotation (unreviewed entries).

Other members. Genes: Pcyt2 (CINMEX_R10032, A0A7L2J313), Pisd (CINMEX_R08755, A0A7L2JWC1)
